Organism: Paracoccus gahaiensis. Proteins placed by automatic annotation (unreviewed entries).

Member: dTDP-4-dehydrorhamnose 3,5-epimerase (EC 5.1.3.13). Genes: rfbC (FA743_03160, A0A4U0RD06)
  dTDP-4-dehydro-6-deoxy-alpha-D-glucose = dTDP-4-dehydro-beta-L-rhamnose [RHEA:16969]
Member: dTDP-4-dehydrorhamnose reductase (EC 1.1.1.133). Genes: rfbD (FA743_03170, A0A4U0RD07)
  dTDP-beta-L-rhamnose + NADP(+) = dTDP-4-dehydro-beta-L-rhamnose + NADPH + H(+) [RHEA:21796]

Pathway: dTDP-L-rhamnose biosynthesis (carbohydrate biosynthesis) in Paracoccus gahaiensis.
